Ribosome 50S subunit in Methanothermobacter thermautotrophicus Delta H

Genome GCF_000008645.1 (Euryarchaeota); 17 of 33 orthologous groups present.

- RplA, Ribosomal protein L1 (COG0081): MTH_RS08045 (WP_048061119.1, 212 aa)
- RplB, Ribosomal protein L2 (COG0090): MTH_RS00025 (WP_010875647.1, 241 aa)
- RplC, Ribosomal protein L3 (COG0087): MTH_RS00010 (WP_010875644.1, 337 aa)
- RplD, Ribosomal protein L4 (COG0088): MTH_RS00015 (WP_010875645.1, 254 aa)
- RplE, Ribosomal protein L5 (COG0094): MTH_RS00080 (WP_010875658.1, 168 aa)
- RplF, Ribosomal protein L6P/L9E (COG0097): MTH_RS00095 (WP_010875661.1, 177 aa)
- RplJ, Ribosomal protein L10 (COG0244): MTH_RS08050 (WP_010877288.1, 336 aa)
- RplK, Ribosomal protein L11 (COG0080): MTH_RS08040 (WP_010877286.1, 160 aa)
- RplN, Ribosomal protein L14 (COG0093): MTH_RS00065 (WP_010875655.1, 132 aa)
- RplO, Ribosomal protein L15 (COG0200): MTH_RS00125 (WP_010875667.1, 146 aa)
- RplP, Ribosomal protein L16/L10AE (COG0197): MTH_RS05310 (WP_010876743.1, 160 aa)
- RplR, Ribosomal protein L18 (COG0256): MTH_RS00110 (WP_010875664.1, 192 aa)
- RplV, Ribosomal protein L22 (COG0091): MTH_RS00035 (WP_010875649.1, 153 aa)
- RplW, Ribosomal protein L23 (COG0089): MTH_RS00020 (WP_048060727.1, 86 aa)
- RplX, Ribosomal protein L24 (COG0198): MTH_RS00070 (WP_010875656.1, 117 aa)
- RpmC, Ribosomal protein L29 (COG0255): MTH_RS00045 (WP_010875651.1, 64 aa)
- RpmD, Ribosomal protein L30/L7E (COG1841): MTH_RS00120 (WP_010875666.1, 152 aa)
Not found in this genome: RplI (COG0359), RplL (COG0222), RplM (COG0102), RplQ (COG0203), RplS (COG0335), RplT (COG0292), RplU (COG0261), RplY (COG1825), RpmA (COG0211), RpmB (COG0227), RpmE (COG0254), RpmF (COG0333), RpmG (COG0267), RpmH (COG0230), RpmI (COG0291), RpmJ (COG0257)
